Path2Models BMID000000141254: Tetracycline biosynthesis
Organism: Gallus gallus
1 reaction and 2 genes.
The model assigns no subsystems; reactions are grouped by the KEGG pathway of their KEGG reaction, so a group may be only a fragment of its pathway. Arrows are two-way because the pipeline did not curate directions.

1. Acetyl-CoA:carbon-dioxide ligase (ADP-forming), EC 6.4.1.2
   H(+) + malonyl-CoA(5-) + ADP + phosphate ⇌ acetyl-CoA(4-) + ATP + bicarbonate  (intracellular)
   Genes: ACACA or ACACB